Murein Biosynthesis in Moraxella osloensis CCUG 350
Subsystem of EMBL GEMs Moraxella osloensis CCUG 350, a genome-scale metabolic model of Moraxella osloensis CCUG 350. It holds 11 reactions and 7 genes.
The model file names no subsystems; reactions are grouped by the subsystem or pathway that their identifiers have in BiGG, VMH, KEGG or MetaCyc, so a group may be only a fragment of its pathway.

1. Murein D,D-carboxypeptidase (murein5p3p) (periplasm), EC 3.4.16.4
   H2O + Two linked disacharide pentapeptide and tripeptide murein units (uncrosslinked, middle of chain) -> D-Alanine + Two linked disacharide tetrapeptide and tripeptide murein units (uncrosslinked, middle of chain)  (periplasm)
   Genes: AXE82_RS01850

2. Murein L,D-carboxypeptidase (murein4p3p) (periplasm), EC 3.4.17.13
   H2O + Two linked disacharide tetrapeptide and tripeptide murein units (uncrosslinked, middle of chain) -> D-Alanine + Two linked disacharide tripeptide murein units (uncrosslinked, middle of chain)  (periplasm)

3. Murein polymerizing transglycosylase
   2 Undecaprenyl-diphospho-N-acetylmuramoyl-(N-acetylglucosamine)-L-ala-D-glu-meso-2,6-diaminopimeloyl-D-ala-D-ala [cytosol] -> 2 H+ [cytosol] + 2 Undecaprenyl diphosphate [cytosol] + Two linked disacharide pentapeptide murein units (uncrosslinked, middle of chain) [periplasm]
   Genes: AXE82_RS09590 or mrcB or (murJ and AXE82_RS09590) or (murJ and mrcB)

4. Murein crosslinking transpeptidase 1A:(A2pm->D-ala) (periplasm)
   Two linked disacharide pentapeptide murein units (uncrosslinked, middle of chain) -> D-Alanine + Two disacharide linked murein units, pentapeptide crosslinked tetrapeptide (A2pm->D-ala) (middle of chain)  (periplasm)
   Genes: mrdA or AXE82_RS09590 or mrcB or WP_062334811.1

5. Murein D,D-carboxypeptidase (murein5px4p) (periplasm), EC 3.4.16.4
   H2O + Two disacharide linked murein units, pentapeptide crosslinked tetrapeptide (A2pm->D-ala) (middle of chain) -> D-Alanine + Two disacharide linked murein units, tetrapeptide corsslinked tetrapeptide (A2pm->D-ala) (middle of chain)  (periplasm)
   Genes: AXE82_RS01850

6. Murein crosslinking transpeptidase 1B:(A2pm->A2pm) (periplasm)
   Two linked disacharide pentapeptide murein units (uncrosslinked, middle of chain) -> D-Alanyl-D-alanine + Two disacharide linked murein units, pentapeptide corsslinked tripeptide (A2pm->A2pm) (middle of chain)  (periplasm)
   Genes: AXE82_RS09590 or mrcB

7. Murein D,D-carboxypeptidase (murein5p5p) (periplasm), EC 3.4.16.4
   H2O + Two linked disacharide pentapeptide murein units (uncrosslinked, middle of chain) -> D-Alanine + Two linked disacharide pentapeptide and tetrapeptide murein units (uncrosslinked, middle of chain)  (periplasm)
   Genes: AXE82_RS01850

8. Murein D,D-carboxypeptidase (murein5p4p) (periplasm), EC 3.4.16.4
   H2O + Two linked disacharide pentapeptide and tetrapeptide murein units (uncrosslinked, middle of chain) -> D-Alanine + Two linked disacharide tetrapeptide murein units (uncrosslinked, middle of chain)  (periplasm)
   Genes: AXE82_RS01850

9. Murein polymerizing transglycosylase 2 (three linked units)
   Undecaprenyl-diphospho-N-acetylmuramoyl-(N-acetylglucosamine)-L-ala-D-glu-meso-2,6-diaminopimeloyl-D-ala-D-ala [cytosol] + Two linked disacharide pentapeptide murein units (uncrosslinked, middle of chain) [periplasm] -> H+ [cytosol] + Undecaprenyl diphosphate [cytosol] + Three linked disacharide pentapeptide murein units (uncrosslinked, middle of chain) [periplasm]
   Genes: AXE82_RS09590 or mrcB or WP_062334914.1 or (murJ and AXE82_RS09590) or (murJ and mrcB)

10. Murein crosslinking transpeptidase 1A:(A2pm->D-ala) (periplasm)
   Three linked disacharide pentapeptide murein units (uncrosslinked, middle of chain) -> 2 D-Alanine + Three disacharide linked murein units (pentapeptide crosslinked tetrapeptide (A2pm->D-ala) tetrapeptide corsslinked tetrapeptide (A2pm->D-ala)) (middle of chain)  (periplasm)
   Genes: mrdA or AXE82_RS09590 or mrcB or WP_062334811.1

11. Murein D,D-carboxypeptidase (murein5px4px4p) (periplasm), EC 3.4.16.4
   H2O + Three disacharide linked murein units (pentapeptide crosslinked tetrapeptide (A2pm->D-ala) tetrapeptide corsslinked tetrapeptide (A2pm->D-ala)) (middle of chain) -> D-Alanine + Three disacharide linked murein units (tetrapeptide crosslinked tetrapeptide (A2pm->D-ala) & tetrapeptide corsslinked tetrapeptide (A2pm->D-ala)) (middle of chain)  (periplasm)
   Genes: AXE82_RS01850

Genes: mrdA, AXE82_RS09590, mrcB, WP_062334811.1, AXE82_RS01850, murJ, WP_062334914.1